# Tryptophan metabolism - Kangiella aquimarina
KEGG pathway kam00380
Organism: Kangiella aquimarina (Prokaryotes > Bacteria > other Gammaproteobacteria > Kangiella)
The steps and any description are KEGG's general ones. This genome's genes are matched to them by orthology.
Only part of this genome's gene assignments is listed here.
Class: Metabolism > Amino acid metabolism

Tryptophan metabolism, tryptophan => kynurenine => 2-aminomuconate (module M00038, partly present)
1. L-Tryptophan => L-Formylkynurenine. L-Tryptophan + Oxygen <=> L-Formylkynurenine (R00678, EC 1.13.11.11). Catalysed by tryptophan 2,3-dioxygenase: SR900_06975.
2. L-Formylkynurenine => L-Kynurenine. Reaction R01959.
3. L-Kynurenine => 3-Hydroxy-L-kynurenine. L-Kynurenine + Oxygen + NADPH + H+ <=> 3-Hydroxy-L-kynurenine + NADP+ + H2O (R01960, EC 1.14.13.9). Catalysed by kynurenine 3-monooxygenase: SR900_00200.
4. 3-Hydroxy-L-kynurenine => 3-Hydroxyanthranilate. 3-Hydroxy-L-kynurenine + H2O <=> 3-Hydroxyanthranilate + L-Alanine (R02668, EC 3.7.1.3). Catalysed by kynureninase: kynU (SR900_00195).
5. 3-Hydroxyanthranilate => 2-Amino-3-carboxymuconate semialdehyde. 3-Hydroxyanthranilate + Oxygen <=> 2-Amino-3-carboxymuconate semialdehyde (R02665, EC 1.13.11.6). Catalysed by 3-hydroxyanthranilate 3,4-dioxygenase: SR900_00180.
6. 2-Amino-3-carboxymuconate semialdehyde => 2-Aminomuconate semialdehyde. 2-Amino-3-carboxymuconate semialdehyde <=> 2-Aminomuconate semialdehyde + CO2 (R04323, EC 4.1.1.45). Catalysed by aminocarboxymuconate-semialdehyde decarboxylase: SR900_00185.
7. 2-Aminomuconate semialdehyde => 2-Aminomuconate. 2-Aminomuconate semialdehyde + NAD+ + H2O <=> 2-Aminomuconate + H+ + NADH (R03889, EC 1.2.1.32). Catalysed by aminomuconate-semialdehyde/2-hydroxymuconate-6-semialdehyde dehydrogenase: SR900_00150.

Further reactions
3-Hydroxyanthranilate => Cinnavalininate. 2 3-Hydroxyanthranilate + 4 Oxygen <=> Cinnavalininate + 2 Superoxide + 2 Hydrogen peroxide + 2 H+ (R02670, EC 1.11.1.21). Catalysed by catalase-peroxidase: katG (SR900_01300), katG (SR900_01560).
L-Formylkynurenine => Formylanthranilate. L-Formylkynurenine + H2O <=> Formylanthranilate + L-Alanine (R03936, EC 3.7.1.3). Catalysed by kynureninase: kynU.
L-Kynurenine => Anthranilate. L-Kynurenine + H2O <=> Anthranilate + L-Alanine (R00987, EC 3.7.1.3). Catalysed by kynureninase: kynU.
2-Oxoadipate => Glutaryl-CoA. 2-Oxoadipate + CoA + NAD+ <=> Glutaryl-CoA + CO2 + NADH + H+ (R01933, EC 1.2.1.-). Catalysed by dihydrolipoyl dehydrogenase: lpdA (SR900_11060); 2-oxoglutarate dehydrogenase E2 component (dihydrolipoamide succinyltransferase): odhB (SR900_07010).
Glutaryl-CoA => Crotonoyl-CoA. Glutaryl-CoA + Electron-transferring flavoprotein <=> Crotonoyl-CoA + Reduced electron-transferring flavoprotein + CO2 (R02488, EC 1.3.8.6). Catalysed by glutaryl-CoA dehydrogenase: SR900_08520.
Crotonoyl-CoA => (S)-3-Hydroxybutanoyl-CoA. (S)-3-Hydroxybutanoyl-CoA <=> Crotonoyl-CoA + H2O (R03026, EC 4.2.1.17). Catalysed by 3-hydroxyacyl-CoA dehydrogenase / enoyl-CoA hydratase / 3-hydroxybutyryl-CoA epimerase: fadJ (SR900_04960); 3-hydroxyacyl-CoA dehydrogenase / enoyl-CoA hydratase / 3-hydroxybutyryl-CoA epimerase / enoyl-CoA isomerase: fadB (SR900_01750).
(S)-3-Hydroxybutanoyl-CoA => Acetoacetyl-CoA. (S)-3-Hydroxybutanoyl-CoA + NAD+ <=> Acetoacetyl-CoA + NADH + H+ (R01975, EC 1.1.1.35). Catalysed by 3-hydroxyacyl-CoA dehydrogenase / enoyl-CoA hydratase / 3-hydroxybutyryl-CoA epimerase: fadJ; 3-hydroxyacyl-CoA dehydrogenase / enoyl-CoA hydratase / 3-hydroxybutyryl-CoA epimerase / enoyl-CoA isomerase: fadB.
Acetoacetyl-CoA => Acetyl-CoA. 2 Acetyl-CoA <=> CoA + Acetoacetyl-CoA (R00238, EC 2.3.1.9). Catalysed by acetyl-CoA C-acetyltransferase: SR900_09250.
2-Aminomuconate => gamma-Oxalocrotonate. 2-Aminomuconate + H2O <=> gamma-Oxalocrotonate + Ammonia (R03887, EC 3.5.99.5). Catalysed by 2-aminomuconate deaminase: SR900_00175.
